Organism: Bradyrhizobium frederickii. Proteins placed by automatic annotation (unreviewed entries).

Member: UDP-glucose 4-epimerase (EC 5.1.3.2). Genes: galE (E4K66_29665, A0A4Y9KXY9), galE (E4K66_22140, A0A4Y9L021)
  UDP-alpha-D-glucose = UDP-alpha-D-galactose [RHEA:22168]

Pathway: galactose metabolism (carbohydrate metabolism) in Bradyrhizobium frederickii.
